EMBL GEMs Marinitoga hydrogenitolerans DSM 16785: Purine metabolism
Organism: Marinitoga hydrogenitolerans DSM 16785
3 reactions and 3 genes.
The model file names no subsystems; reactions are grouped by the subsystem or pathway that their identifiers have in BiGG, VMH, KEGG or MetaCyc, so a group may be only a fragment of its pathway.

- ATP + Deoxyadenosine -> ADP + DAMP + H+ in the cytosol. Deoxyadenosine kinase (EC 2.7.1.76), encoded by WP_072862613.1.
- ATP + Deoxyguanosine -> ADP + DGMP + H+ in the cytosol. Deoxyguanosine kinase (EC 2.7.1.113, 2.7.1.145, 2.7.1.74), encoded by WP_084670645.1.
- ATP + IDP -> ADP + ITP in the cytosol. Nucleoside diphosphate kinase  ATPIDP (EC 2.7.4.6), encoded by WP_072864722.1.